(R)-pantothenate biosynthesis in Thalassovita mediterranea

Class: Cofactor biosynthesis. Proteins placed by automatic annotation (unreviewed entries).

Sub-pathway: (R)-pantoate from 3-methyl-2-oxobutanoate
Step 1 of 2: 3-methyl-2-oxobutanoate hydroxymethyltransferase (EC 2.1.2.11). Genes: panB (TM5383_02140, A0A0P1GR53)
  (6R)-5,10-methylene-5,6,7,8-tetrahydrofolate + 3-methyl-2-oxobutanoate + H2O = 2-dehydropantoate + (6S)-5,6,7,8-tetrahydrofolate [RHEA:11824]

Sub-pathway: (R)-pantothenate from (R)-pantoate and beta-alanine
Step 1 of 1: pantoate--beta-alanine ligase (AMP-forming) (EC 6.3.2.1). Genes: panC (TM5383_02139, A0A0P1H5S8)
  (R)-pantoate + beta-alanine + ATP = (R)-pantothenate + AMP + diphosphate + H(+) [RHEA:10912]
